Amino sugar and nucleotide sugar metabolism - Pectobacterium colocasium
KEGG pathway pcoa00520
Organism: Pectobacterium colocasium (Prokaryotes > Bacteria > Enterobacteria > Pectobacterium)
Genes are placed on KEGG's reference pathway by orthology. The organism may not use every step.
Only part of this genome's gene assignments is listed here.
Class: Metabolism > Glycan biosynthesis and metabolism

UDP-Glc biosynthesis, Glc => UDP-Glc (module M00549, partly present)
(1) alpha-D-Glucose => alpha-D-Glucose 6-phosphate. Reaction R01786 or R02189.
(2) alpha-D-Glucose 6-phosphate <=> D-Glucose 1-phosphate. D-Glucose 1-phosphate <=> alpha-D-Glucose 6-phosphate (R00959, EC 5.4.2.2). Catalysed by phosphoglucomutase: pgm (PJ912_20855).
(3) D-Glucose 1-phosphate <=> UDP-glucose. UTP + D-Glucose 1-phosphate <=> Diphosphate + UDP-glucose (R00289, EC 2.7.7.9). Catalysed by UTP--glucose-1-phosphate uridylyltransferase: galU (PJ912_25285).

Further reactions
D-Mannose 6-phosphate <=> D-Mannose 1-phosphate (R01818, EC 5.4.2.8). Catalysed by phosphomannomutase: cpsG (PJ912_21390).
UDP-N-acetyl-alpha-D-glucosamine <=> UDP-N-acetyl-D-mannosamine (R00420, EC 5.1.3.14). Catalysed by UDP-N-acetylglucosamine 2-epimerase (non-hydrolysing): wecB (PJ912_11220).
N-Acetyl-D-glucosamine 6-phosphate => D-Glucosamine 6-phosphate. N-Acetyl-D-glucosamine 6-phosphate + H2O <=> D-Glucosamine 6-phosphate + Acetate (R02059, EC 3.5.1.25). Catalysed by N-acetylglucosamine-6-phosphate deacetylase: nagA (PJ912_20805).
D-Glucosamine => D-Glucosamine 6-phosphate. ATP + D-Glucosamine <=> ADP + D-Glucosamine 6-phosphate (R01961, EC 2.7.1.8). Catalysed by glucosamine kinase: PJ912_08105, PJ912_08110.
Chitobiose => N-Acetyl-D-glucosamine. Chitobiose + H2O <=> 2 N-Acetyl-D-glucosamine (R00022, EC 3.2.1.52). Catalysed by beta-N-acetylhexosaminidase: nagZ (PJ912_02525).
D-Glucose 1-phosphate => dTDP-glucose. dTTP + D-Glucose 1-phosphate <=> Diphosphate + dTDP-glucose (R02328, EC 2.7.7.24). Catalysed by glucose-1-phosphate thymidylyltransferase: rfbA (PJ912_21410).
1,4-beta-D-Xylan => D-Xylose. D-Xylose + 1,4-beta-D-Xylan <=> 1,4-beta-D-Xylan + H2O (R01433, EC 3.2.1.37). Catalysed by xylan 1,4-beta-xylosidase: PJ912_08585.
